Glutathione metabolism in Lysobacter silvisoli

Class: Sulfur metabolism. Proteins placed by automatic annotation (unreviewed entries).

Member: gamma-glutamyltransferase (EC 2.3.2.2); glutathione gamma-glutamate hydrolase (EC 3.4.19.13). Genes: ggt (DX914_08370, A0A371K5H2)
  an N-terminal (5-L-glutamyl)-[peptide] + an alpha-amino acid = 5-L-glutamyl amino acid + an N-terminal L-alpha-aminoacyl-[peptide] [RHEA:23904]
  glutathione + H2O = L-cysteinylglycine + L-glutamate [RHEA:28807]
  an S-substituted glutathione + H2O = an S-substituted L-cysteinylglycine + L-glutamate [RHEA:59468]
Member: glutathione gamma-glutamate hydrolase (EC 3.4.19.13); gamma-glutamyltransferase (EC 2.3.2.2). Genes: ggt (DX914_17015, A0A371JYD0)
  glutathione + H2O = L-cysteinylglycine + L-glutamate [RHEA:28807]
  an S-substituted glutathione + H2O = an S-substituted L-cysteinylglycine + L-glutamate [RHEA:59468]
  an N-terminal (5-L-glutamyl)-[peptide] + an alpha-amino acid = 5-L-glutamyl amino acid + an N-terminal L-alpha-aminoacyl-[peptide] [RHEA:23904]
